A KEGG organism pathway
Organism: Rhodobacter capsulatus (Prokaryotes > Bacteria > Alphaproteobacteria > Rhodobacter)
The steps and any description are KEGG's general ones. This genome's genes are matched to them by orthology.

## Reaction sequence 1
Step 1: L-Serine <=> O-Acetyl-L-serine. L-Serine + Acetyl-CoA <=> O-Acetyl-L-serine + CoA (R00586, EC 2.3.1.30). Catalysed by serine O-acetyltransferase: cysE1 (RCAP_rcc01700), cysE2 (RCAP_rcc02246).
Step 2: O-Acetyl-L-serine + Hydrogen sulfide => L-Cysteine. O-Acetyl-L-serine + Hydrogen sulfide <=> L-Cysteine + Acetate (R00897, EC 2.5.1.47). Catalysed by cysteine synthase: cysK1 (RCAP_rcc02537), cysK2 (RCAP_rcc02955).

## Reaction sequence 2 (genes listed for only part of it)
Step 1: L-Aspartate => 4-Phospho-L-aspartate. ATP + L-Aspartate <=> ADP + 4-Phospho-L-aspartate (R00480, EC 2.7.2.4). Catalysed by aspartate kinase: lysC (RCAP_rcc00421).
Step 2: 4-Phospho-L-aspartate => L-Aspartate 4-semialdehyde. L-Aspartate 4-semialdehyde + Orthophosphate + NADP+ <=> 4-Phospho-L-aspartate + NADPH + H+ (R02291, EC 1.2.1.11). Catalysed by aspartate-semialdehyde dehydrogenase: asd (RCAP_rcc02711).
Step 3: L-Aspartate 4-semialdehyde <=> L-Homoserine. L-Homoserine + NAD+ <=> L-Aspartate 4-semialdehyde + NADH + H+ (R01773, EC 1.1.1.3). Catalysed by homoserine dehydrogenase: hom (RCAP_rcc03061). Alternatively: L-Homoserine + NADP+ <=> L-Aspartate 4-semialdehyde + NADPH + H+ (R01775, EC 1.1.1.3). Catalysed by homoserine dehydrogenase: hom.
Step 4: L-Homoserine <=> O-Succinyl-L-homoserine. Succinyl-CoA + L-Homoserine <=> CoA + O-Succinyl-L-homoserine (R01777, EC 2.3.1.46). Catalysed by homoserine O-succinyltransferase/O-acetyltransferase: metA (RCAP_rcc01922).
Step 5: O-Succinyl-L-homoserine => L-Cystathionine. Reaction R03260. No gene is listed for this step.
Step 6: From the product of step 3: L-Homoserine => O-Phospho-L-homoserine. Reaction R01771. No gene is listed for this step.
Step 7: O-Phospho-L-homoserine => L-Cystathionine. Reaction R13363. No gene is listed for this step.
Step 8: L-Cystathionine => L-Homocysteine. L-Cystathionine + H2O <=> L-Homocysteine + Ammonia + Pyruvate (R01286, EC 4.4.1.13). Catalysed by cysteine-S-conjugate beta-lyase: malY (RCAP_rcc03398).
Step 9: L-Homocysteine => L-Methionine. 5-Methyltetrahydrofolate + L-Homocysteine <=> Tetrahydrofolate + L-Methionine (R00946, EC 2.1.1.13). Catalysed by 5-methyltetrahydrofolate--homocysteine methyltransferase: metH4 (RCAP_rcc01614), metH3 (RCAP_rcc02173), metH2 (RCAP_rcc03352), metH1 (RCAP_rcc03353).

## Reaction sequence 3 (genes listed for only part of it)
Step 1: L-Methionine => S-Adenosyl-L-methionine. Orthophosphate + Diphosphate + S-Adenosyl-L-methionine <=> ATP + L-Methionine + H2O (R00177, EC 2.5.1.6). Catalysed by S-adenosylmethionine synthetase: metK (RCAP_rcc01120).
Step 2: S-Adenosyl-L-methionine => S-Adenosyl-L-homocysteine. S-Adenosyl-L-methionine + DNA cytosine <=> S-Adenosyl-L-homocysteine + 5-Methylcytosine in DNA (R04858, EC 2.1.1.37). Catalysed by DNA (cytosine-5)-methyltransferase 1: RCAP_rcc02717, RCAP_rcc02742.
Step 3: S-Adenosyl-L-homocysteine => L-Homocysteine. S-Adenosyl-L-homocysteine + H2O <=> Adenosine + L-Homocysteine (R00192, EC 3.13.2.1). Catalysed by adenosylhomocysteinase: ahcY (RCAP_rcc00049).
Step 4: L-Serine + L-Homocysteine => L-Cystathionine. Reaction R01290. No gene is listed for this step.

## Further reactions
5'-Methylthioadenosine => S-Methyl-5-thio-D-ribose 1-phosphate. 5'-Methylthioadenosine + Orthophosphate <=> Adenine + S-Methyl-5-thio-D-ribose 1-phosphate (R01402, EC 2.4.2.28). Catalysed by 5'-methylthioadenosine phosphorylase: mtnP (RCAP_rcc03091); purine-nucleoside/S-methyl-5'-thioadenosine phosphorylase / adenosine deaminase: RCAP_rcc02805.
S-Methyl-5-thio-D-ribose 1-phosphate <=> S-Methyl-5-thio-D-ribulose 1-phosphate (R04420, EC 5.3.1.23). Catalysed by methylthioribose-1-phosphate isomerase: mtnA (RCAP_rcc02664).
Methanethiol => L-Methionine. O-Acetyl-L-homoserine + Methanethiol <=> L-Methionine + Acetate (R00651, EC 2.5.1.49). Catalysed by O-acetylhomoserine (thiol)-lyase: metB (RCAP_rcc02787).
L-Homoserine => O-Acetyl-L-homoserine. Acetyl-CoA + L-Homoserine <=> CoA + O-Acetyl-L-homoserine (R01776, EC 2.3.1.31). Catalysed by homoserine O-succinyltransferase/O-acetyltransferase: metA.
O-Acetyl-L-homoserine => L-Homocysteine. O-Acetyl-L-homoserine + Hydrogen sulfide <=> L-Homocysteine + Acetate (R01287, EC 2.5.1.49). Catalysed by O-acetylhomoserine (thiol)-lyase: metB.
O-Acetyl-L-homoserine => L-Homocysteine. O-Acetyl-L-homoserine + Thiosulfate + Thioredoxin + H+ <=> L-Homocysteine + Sulfite + Thioredoxin disulfide + Acetate (R02026). Catalysed by O-acetylhomoserine (thiol)-lyase: metB.
2-Oxobutanoate <=> (S)-2-Aminobutanoate. (S)-2-Aminobutanoate + 2-Oxoglutarate <=> 2-Oxobutanoate + L-Glutamate (R10991, EC 2.6.1.42). Catalysed by branched-chain amino acid aminotransferase: ilvE1 (RCAP_rcc02765), ilvE2 (RCAP_rcc03227).
(S)-2-Aminobutanoate => gamma-L-Glutamyl-L-2-aminobutyrate. ATP + L-Glutamate + (S)-2-Aminobutanoate <=> ADP + Orthophosphate + gamma-L-Glutamyl-L-2-aminobutyrate (R10993, EC 6.3.2.2). Catalysed by glutamate---cysteine ligase: gshA (RCAP_rcc00384).
gamma-L-Glutamyl-L-2-aminobutyrate => Ophthalmate. ATP + gamma-L-Glutamyl-L-2-aminobutyrate + Glycine <=> ADP + Orthophosphate + Ophthalmate (R10994, EC 6.3.2.3). Catalysed by glutathione synthase: gshB (RCAP_rcc00462).
O-Succinyl-L-homoserine => L-Homocysteine. O-Succinyl-L-homoserine + Hydrogen sulfide <=> L-Homocysteine + Succinate (R01288, EC 2.5.1.-). Catalysed by O-succinylhomoserine sulfhydrylase: mdeA (RCAP_rcc01494).
L-Cysteine <=> Pyruvate. L-Cysteine + H2O <=> Hydrogen sulfide + Pyruvate + Ammonia (R00782, EC 4.4.1.13). Catalysed by cysteine-S-conjugate beta-lyase: malY.
3-Sulfino-L-alanine => 3-Sulfinylpyruvate. 3-Sulfino-L-alanine + 2-Oxoglutarate <=> 3-Sulfinylpyruvate + L-Glutamate (R02619, EC 2.6.1.1). Catalysed by aspartate aminotransferase: aspC1 (RCAP_rcc01471), aspC2 (RCAP_rcc02677); aspartate aminotransferase: tyrB (RCAP_rcc03382).
Mercaptopyruvate => 3-Mercaptolactate. 3-Mercaptolactate + NAD+ <=> Mercaptopyruvate + NADH + H+ (R03104, EC 1.1.1.27). Catalysed by L-lactate dehydrogenase: ldh (RCAP_rcc00817).
Mercaptopyruvate => Pyruvate. Mercaptopyruvate + Thioredoxin <=> Hydrogen sulfide + Pyruvate + Thioredoxin disulfide (R03105, EC 2.8.1.2). Catalysed by thiosulfate/3-mercaptopyruvate sulfurtransferase: sseA (RCAP_rcc03381).
L-Cysteine <=> Mercaptopyruvate. L-Cysteine + 2-Oxoglutarate <=> Mercaptopyruvate + Glutamate (R00896, EC 2.6.1.1). Catalysed by aspartate aminotransferase: aspC1, aspC2; aspartate aminotransferase: tyrB.
L-Cysteate <=> 3-Sulfopyruvate. L-Cysteate + 2-Oxoglutarate <=> 3-Sulfopyruvate + L-Glutamate (R02433, EC 2.6.1.1). Catalysed by aspartate aminotransferase: aspC1, aspC2; aspartate aminotransferase: tyrB.
L-Cystine => Thiocysteine. L-Cystine + H2O <=> Pyruvate + Ammonia + Thiocysteine (R02408, EC 4.4.1.13). Catalysed by cysteine-S-conjugate beta-lyase: malY.
L-Serine => Dehydroalanine. L-Serine <=> Dehydroalanine + H2O (R00590, EC 4.3.1.17). Catalysed by L-serine dehydratase: sdaA (RCAP_rcc02394).
O-Phospho-L-serine <=> 3-Phosphonooxypyruvate. O-Phospho-L-serine + 2-Oxoglutarate <=> 3-Phosphonooxypyruvate + L-Glutamate (R04173, EC 2.6.1.52). Catalysed by phosphoserine aminotransferase: serC (RCAP_rcc03446).
3-Phosphonooxypyruvate <=> 3-Phospho-D-glycerate. 3-Phospho-D-glycerate + NAD+ <=> 3-Phosphonooxypyruvate + NADH + H+ (R01513, EC 1.1.1.95). Catalysed by D-3-phosphoglycerate dehydrogenase / 2-oxoglutarate reductase: serA (RCAP_rcc03447).
O-Phospho-L-serine => L-Cysteine. O-Phospho-L-serine + Hydrogen sulfide <=> L-Cysteine + Orthophosphate (R07274, EC 2.5.1.47). Catalysed by cysteine synthase: cysK1, cysK2.
L-Methionine S-oxide => L-Methionine. L-Methionine + Thioredoxin disulfide + H2O <=> L-Methionine S-oxide + Thioredoxin (R02025, EC 1.8.4.14). Catalysed by L-methionine (R)-S-oxide reductase: RCAP_rcc03322.
(2R)-3-Sulfolactate <=> 3-Sulfopyruvate. (2R)-3-Sulfolactate + NAD+ <=> 3-Sulfopyruvate + NADH + H+ (R07136, EC 1.1.1.37). Catalysed by malate dehydrogenase: mdh (RCAP_rcc00718).

## Compounds on the reference map, across all species
S-Adenosyl-L-methionine; S-Adenosyl-L-homocysteine; Pyruvate; L-Alanine; L-Aspartate; Glutathione; Sulfate; L-Serine; L-Methionine; Sulfite; L-Cysteine; 2-Oxobutanoate; L-Homocysteine; 5'-Methylthioadenosine; 3-Phospho-D-glycerate; L-Homoserine; Hydrogen sulfide; Methanethiol; L-Aspartate 4-semialdehyde; L-Cystine; L-Cysteate; 3-Sulfino-L-alanine; D-Cysteine; Mercaptopyruvate; O-Acetyl-L-serine; O-Phospho-L-serine; O-Acetyl-L-homoserine; O-Phospho-L-homoserine; O-Succinyl-L-homoserine; S-Adenosylmethioninamine; 4-Methylthio-2-oxobutanoic acid; 1-Aminocyclopropane-1-carboxylate; L-Homocystine; Thiocysteine; Dehydroalanine; L-Cystathionine; (S)-2-Aminobutanoate; L-Methionine S-oxide; 4-Phospho-L-aspartate; 5-Methylthio-D-ribose; N-Formylmethionine; 3-Phosphonooxypyruvate; S-Inosyl-L-homocysteine; S-Ribosyl-L-homocysteine; S-Methyl-5-thio-D-ribose 1-phosphate; S-Methyl-5-thio-D-ribulose 1-phosphate; Nicotianamine; Aminoacyl-L-methionine; S-Glutathionyl-L-cysteine; 3-Sulfinylpyruvate; 3-Sulfopyruvate; 3-Mercaptolactate; S-Sulfo-L-cysteine; Ethylene; 3-(Methylthio)propanoate; Sulfur dioxide; 1-Deoxy-D-xylulose 5-phosphate; HSO3-; (S)-3-Sulfolactate; (2R)-3-Sulfolactate; 1,2-Dihydroxy-5-(methylthio)pent-1-en-3-one; 2,3-Diketo-5-methylthiopentyl-1-phosphate; 2-Hydroxy-3-keto-5-methylthiopentenyl-1-phosphate; N-Acyl-L-homoserine lactone; 5'-S-Methyl-5'-thioinosine; gamma-L-Glutamyl-L-2-aminobutyrate; Ophthalmate; S-Methyl-1-thio-D-xylulose 5-phosphate

This pathway is Cysteine and methionine metabolism - Rhodobacter capsulatus.
KEGG pathway rcp00270
Class: Metabolism > Amino acid metabolism

Cysteine and methionine are sulfur-containing amino acids. Cysteine is synthesized from serine through different pathways in different organism groups. In bacteria and plants, cysteine is converted from serine (via acetylserine) by transfer of hydrogen sulfide. In animals, methionine-derived homocysteine is used as sulfur source and its condensation product with serine (cystathionine) is converted to cysteine. Cysteine is metabolized to pyruvate in multiple routes. Methionine is an essential amino acid, which animals cannot synthesize. In bacteria and plants, methionine is synthesized from aspartate. S-Adenosylmethionine (SAM), synthesized from methionine and ATP, is a methyl group donor in many important transfer reactions including DNA methylation for regulation of gene expression. SAM may also be used to regenerate methionine in the methionine salvage pathway.

## Modules complete in this genome
Cysteine biosynthesis, serine => cysteine (M00021)

## Related pathways
Glycolysis / Gluconeogenesis; Alanine, aspartate and glutamate metabolism; Glycine, serine and threonine metabolism; Valine, leucine and isoleucine biosynthesis; Taurine and hypotaurine metabolism; Glutathione metabolism; Pyruvate metabolism; Propanoate metabolism; Pantothenate and CoA biosynthesis; Terpenoid backbone biosynthesis; Sulfur metabolism
